Organism: Volvox carteri
Source: VcarteriCyc enzyme list, placed on PMN pathways by enzyme name (computationally predicted pathway/genome database)

Reaction steps:
1. 3-(4-hydroxyphenyl)pyruvate + dioxygen => CO2 + homogentisate (EC 1.13.11.27)
   enzyme: 4-hydroxyphenylpyruvate dioxygenase, encoded by Vocar.0012s0151, Vocar.0001s0506
2. H+ + homogentisate + phytyl diphosphate => 2-methyl-6-phytyl-1,4-benzoquinol + CO2 + diphosphate (EC 2.5.1.115)
   enzyme: homogentisate phytyltransferase, encoded by Vocar.0046s0032
3. S-adenosyl-L-methionine + 2-methyl-6-phytyl-1,4-benzoquinol => H+ + 2,3-dimethyl-6-phytyl-1,4-benzoquinol + S-adenosyl-L-homocysteine (EC 2.1.1.295)
   enzyme: 2-methyl-6-phytyl-1,4-benzoquinone methyltransferase, encoded by Vocar.0022s0193, Vocar.0022s0116
4. 2,3-dimethyl-6-phytyl-1,4-benzoquinol => γ-tocopherol (EC 5.5.1.24)
   enzyme: gamma-tocopherol cyclase, encoded by Vocar.0007s0264
5. S-adenosyl-L-methionine + γ-tocopherol => H+ + S-adenosyl-L-homocysteine + α-tocopherol (EC 2.1.1.95)
   enzyme: gamma-tocopherol methyltransferase, encoded by Vocar.0030s0170
6. 2-methyl-6-phytyl-1,4-benzoquinol => δ-tocopherol (EC 5.5.1.24)
   enzyme: delta-tocopherol cyclase, encoded by Vocar.0007s0264
   follows step 2
7. S-adenosyl-L-methionine + δ-tocopherol => H+ + β-tocopherol + S-adenosyl-L-homocysteine (EC 2.1.1.95)
   enzyme: delta-tocopherol methyltransferase, encoded by Vocar.0030s0170

Genes (7): Vocar.0012s0151, Vocar.0001s0506, Vocar.0046s0032, Vocar.0022s0193, Vocar.0022s0116, Vocar.0007s0264, Vocar.0030s0170

The pathway described above is: vitamin E biosynthesis (tocopherols)

Identifier: PWY-1422
Synonyms: tocopherol biosynthesis
Pathway class: Vitamin Biosynthesis; Quinol and Quinone Biosynthesis
Evidence in the reference record: computational

Summary (from the reference record of this pathway):
Vitamin E refers to a collection of tocopherols including alpha-, beta-, gamma-, and delta-tocopherols which differ only in the number and position of methyl groups on the chromanol ring. Tocopherols are essential dietary components for humans and animals and act primarily as antioxidants. As for plants, they are proposed to be involved in the protection of chloroplast lipids and chlorophylls against oxidative damages. Alpha-tocopherol has been shown with the highest vitamin E activity. Tocopherols are synthesized only by photosynthetic organisms. Genes of all the pathway enzymes have been cloned from Arabidopsis.
